D-glycero-D-manno-heptose 7-phosphate biosynthesis in Actinobacillus delphinicola

Class: Carbohydrate biosynthesis. Proteins placed by automatic annotation (unreviewed entries).

Sub-pathway: D-glycero-alpha-D-manno-heptose 7-phosphate and D-glycero-beta-D-manno-heptose 7-phosphate from sedoheptulose 7-phosphate
Step 1 of 1: D-sedoheptulose-7-phosphate isomerase (EC 5.3.1.28). Genes: gmhA (NCTC12871_00180, A0A448TS90)
  2 D-sedoheptulose 7-phosphate = D-glycero-alpha-D-manno-heptose 7-phosphate + D-glycero-beta-D-manno-heptose 7-phosphate [RHEA:27489]
